DTTP biosynthesis in Fuerstiella marisgermanici

Class: Pyrimidine metabolism. Proteins placed by automatic annotation (unreviewed entries).

Member: thymidylate synthase (FAD) (EC 2.1.1.148). Genes: thyX (Fuma_05268, A0A1P8WNG5)
  dUMP + (6R)-5,10-methylene-5,6,7,8-tetrahydrofolate + NADPH + H(+) = dTMP + (6S)-5,6,7,8-tetrahydrofolate + NADP(+) [RHEA:29043]
